Organism: Salvia bowleyana
Source: MapMan bin assignment (PLAZA 5.0)

Factor (1):
SalBow6G5026

MapMan bin: Cell cycle organisation > mitosis and meiosis > chromosome segregation > centromere assembly and maintenance
Identifier: 13.3.2.2
Parent bin: Cell cycle organisation > mitosis and meiosis > chromosome segregation
Child terms with annotated genes: Cell cycle organisation > mitosis and meiosis > chromosome segregation > centromere assembly and maintenance > centromere maintenance factor (GIP) (1)
